# Vesicle trafficking > exocytic trafficking > Exocyst complex > component EXO84

Organism: Petunia axillaris
Source: MapMan bin assignment (PLAZA 5.0)

Genes assigned to this bin (4):
Peaxi162Scf00038g02453, Peaxi162Scf00129g00231, Peaxi162Scf00149g00918, Peaxi162Scf00415g00042

Identifier: 22.5.1.8
Parent bin: Vesicle trafficking > exocytic trafficking > Exocyst complex
